Fatty acid beta-oxidation in Streptomyces buecherae

Class: Lipid metabolism. Proteins placed by automatic annotation (unreviewed entries).

Member: 3-hydroxyacyl-CoA dehydrogenase (EC 1.1.1.35). Genes: HUT08_04615 (A0A7H8N3E3), HUT08_28900 (A0A7H8NET4)
  a (3S)-3-hydroxyacyl-CoA + NAD(+) = a 3-oxoacyl-CoA + NADH + H(+) [RHEA:22432]
